Organism: Bacteroides sp. 3_2_5
Category: Metabolite Pathway / Metabolic
Propagated by homology from SMP0002064

## Summary
Allantoin can be degraded in anaerobic conditions. The first step involves allantoin being degraded by an allantoinase resulting in an allantoate. This compound in turn is metabolized by reacting with water and 2 hydrogen ions through an allantoate amidohydrolase resulting in the release of a carbon dioxide, ammonium and an S-ureidoglycine. The latter compund is further degrades through a S-ureidoglycine aminohydrolase resulting in the release of an ammonium and an S-ureidoglycolate. S-ureidoglycolate can be metabolized into oxalurate by two different reactions. The first reactions involves a NAD driven ureidoglycolate dehydrogenase resulting in the release of a hydrogen ion , an NADH and a oxalurate. On the other hand S-ureidoglycolate can react with NADP resulting in the release of an NADPH, a hydroge ion and an oxalurate. It is hypothesized that oxalurate can interact with a phosphate and release a a carbamoyl phosphate and an oxamate. The carbamoyl phosphate can be further degraded by reacting with an ADP, and a hydrogen ion through a carbamate kinase resulting in the release of an ammonium , ATP and carbon dioxide

## Compounds and other labels in the diagram
(S)-(+)-allantoin; (S)-Ureidoglycolic acid; Adenosine diphosphate; Adenosine triphosphate; Allantoic acid; Ammonium; Carbamoyl phosphate; Carbon dioxide; Hydrogen Ion; NAD; NADH; NAD  H+; NADP; NADPH; Oxalureate; Oxamate; Peptide; Phosphate; S-ureidoglycine; Water

Pathway: Allantoin Degradation (Anaerobic) (SMP0477702)